L-lysine biosynthesis via DAP pathway in Mycetocola zhadangensis

Class: Amino-acid biosynthesis. Proteins placed by automatic annotation (unreviewed entries).

Sub-pathway: (S)-tetrahydrodipicolinate from L-aspartate
Step 1 of 4: aspartate kinase (EC 2.7.2.4). Genes: D9V28_12390 (A0A3L7IWY1)
  L-aspartate + ATP = 4-phospho-L-aspartate + ADP [RHEA:23776]
Step 2 of 4: aspartate-semialdehyde dehydrogenase (EC 1.2.1.11). Genes: asd (D9V28_12385, A0A3L7IX67)
  L-aspartate 4-semialdehyde + phosphate + NADP(+) = 4-phospho-L-aspartate + NADPH + H(+) [RHEA:24284]
Step 3 of 4: 4-hydroxy-tetrahydrodipicolinate synthase (EC 4.3.3.7). Genes: dapA (D9V28_13070, A0A3L7ITS0)
  L-aspartate 4-semialdehyde + pyruvate = (2S,4S)-4-hydroxy-2,3,4,5-tetrahydrodipicolinate + H2O + H(+) [RHEA:34171]
Step 4 of 4: 4-hydroxy-tetrahydrodipicolinate reductase (EC 1.17.1.8). Genes: dapB (D9V28_13105, A0A3L7ISU4)
  (S)-2,3,4,5-tetrahydrodipicolinate + NAD(+) + H2O = (2S,4S)-4-hydroxy-2,3,4,5-tetrahydrodipicolinate + NADH + H(+) [RHEA:35323]
  (S)-2,3,4,5-tetrahydrodipicolinate + NADP(+) + H2O = (2S,4S)-4-hydroxy-2,3,4,5-tetrahydrodipicolinate + NADPH + H(+) [RHEA:35331]

Sub-pathway: LL-2,6-diaminopimelate from (S)-tetrahydrodipicolinate (succinylase route)
Step 1 of 3: 2,3,4,5-tetrahydropyridine-2,6-dicarboxylate N-succinyltransferase (EC 2.3.1.117). Genes: dapD (D9V28_02285, A0A3L7J808)
  (S)-2,3,4,5-tetrahydrodipicolinate + succinyl-CoA + H2O = (S)-2-succinylamino-6-oxoheptanedioate + CoA [RHEA:17325]

Sub-pathway: DL-2,6-diaminopimelate from LL-2,6-diaminopimelate
Step 1 of 1: diaminopimelate epimerase (EC 5.1.1.7). Genes: dapF (D9V28_12990, A0A3L7ISY2)
  (2S,6S)-2,6-diaminopimelate = meso-2,6-diaminopimelate [RHEA:15393]

Sub-pathway: L-lysine from DL-2,6-diaminopimelate
Step 1 of 1: diaminopimelate decarboxylase (EC 4.1.1.20). Genes: lysA (D9V28_13800, A0A3L7ITC5)
  meso-2,6-diaminopimelate + H(+) = L-lysine + CO2 [RHEA:15101]
